Putrescine biosynthesis II

Organism: Cannabis sativa subsp. indica
Source: Plant Reactome R-CSK-1119304; GO: obsolete putrescine biosynthetic process from arginine (GO:0033388)

Inferred computationally, by protein orthology, from the curated rice pathway; names of forms and residue numbers follow that pathway's proteins.

Parent pathway: Amine and polyamine biosynthesis

Steps in order:

(1) Arginine decarboxylase
Inputs: L-Arg
Outputs: CO2 + AGM
Compartment: cytosol
Catalyst: PK13667.1, arginine decarboxylase activity (EC 4.1.1.19)
Where:
  L-Arg = L-argininium(1+)
  AGM = agmatinium(2+)
Followed by: step 2

(2) Agmatine deiminase
Inputs: AGM + H2O
Outputs: NH3 + N-Carbamoylputrescine
Compartment: cytosol
Catalyst: PK02796.1, agmatine deiminase activity (EC 3.5.3.12)
Followed by: step 3

(3) N-carbamoylputrescine amidase
Inputs: N-Carbamoylputrescine + H2O
Outputs: Putrescine + CO2 + NH3
Compartment: cytosol
Catalyst: PK20999.1, N-carbamoylputrescine amidase activity (EC 3.5.1.53)
Where:
  Putrescine = 1,4-butanediammonium
Leads on, in another pathway, to: Spermidine synthase (in Spermidine biosynthesis)

Genes (3): PK02796.1, PK13667.1, PK20999.1